A KEGG organism pathway
Organism: Penicillium digitatum (Eukaryotes > Fungi > Ascomycetes > Eurotiomycetes)
Projected from a reference pathway through KEGG orthologs, so not all of it need apply to this organism.

[Interactions and regulation (reference wiring, genes placed by orthology)]
  PDIP_14290 [KRAS]/PDIP_60730 [KRAS] activates PDIP_51730 [PKA]/PDIP_89420 [PKA].
  PDIP_51730 [PKA]/PDIP_89420 [PKA] indirectly inhibits PDIP_72530 [ULK2] and PDIP_80200 [ATG13] by phosphorylation.
  PDIP_80200 [ATG13] activates PDIP_43640 [ATG9], PDIP_72530 [ULK2] and PDIP_78420 [ATG17].
  PDIP_72530 [ULK2] activates PDIP_43640 [ATG9] and PDIP_45000 [ATG2] by phosphorylation.
  PDIP_45000 [ATG2] activates PDIP_43640 [ATG9] and PDIP_60140 [WIPI1_2].
  PDIP_43640 [ATG9] binds PDIP_05640 [ATG27] and PDIP_30270 [ATG11].
  PDIP_43640 [ATG9] activates PDIP_60140 [WIPI1_2].
  PDIP_78420 [ATG17] activates PDIP_43640 [ATG9].
  PDIP_75690 [RAPTOR] binds PDIP_64280 [MTOR].
  PDIP_40640 [MLST8] binds PDIP_64280 [MTOR].
  The complex of PDIP_72530 [ULK2] + PDIP_07540 [SNF1] + PDIP_68880 [SAK1] activates PDIP_07540 [SNF1] by phosphorylation.
  PDIP_07540 [SNF1] indirectly activates PDIP_72530 [ULK2].
  PDIP_27720 [ACTR2] group (PDIP_27720 [ACTR2], PDIP_60290 [ACTR3], PDIP_74910 [ARPC5], PDIP_62010 [ARPC4], PDIP_47750 [ARPC3], PDIP_68280 [ARPC1A_B], PDIP_10460 [ARPC2]) activates PDIP_30270 [ATG11].
  PDIP_28620 [SPT]/PDIP_43590 [SPT] inhibits the complex of PDIP_75690 [RAPTOR] + PDIP_64280 [MTOR] + PDIP_40640 [MLST8].
  The complex of PDIP_75690 [RAPTOR] + PDIP_64280 [MTOR] + PDIP_40640 [MLST8] activates PDIP_69280 [SCH9] by phosphorylation.
  The complex of PDIP_75690 [RAPTOR] + PDIP_64280 [MTOR] + PDIP_40640 [MLST8] inhibits PDIP_80200 [ATG13] by phosphorylation.
  PDIP_69280 [SCH9] inhibits PDIP_43770 [MAPK7] and PDIP_04910 [RIM15].
  PDIP_43770 [MAPK7] inhibits PDIP_51730 [PKA]/PDIP_89420 [PKA] by phosphorylation.
  The complex of PDIP_50530 [EIF2AK4] + PDIP_23830 [EIF2S1] + PDIP_75690 [RAPTOR] + PDIP_64280 [MTOR] + PDIP_40640 [MLST8] inhibits PDIP_50530 [EIF2AK4] by phosphorylation.
  PDIP_50530 [EIF2AK4] activates PDIP_23830 [EIF2S1] by phosphorylation.
  The complex of PDIP_60060 [IGBP1] + PDIP_75690 [RAPTOR] + PDIP_64280 [MTOR] + PDIP_40640 [MLST8] + PDIP_39130 [PPP2C] activates PDIP_60060 [IGBP1] by phosphorylation.
  PDIP_60060 [IGBP1] activates PDIP_39130 [PPP2C].
  PDIP_39130 [PPP2C] indirectly inhibits PDIP_72530 [ULK2] by dephosphorylation.
  PDIP_14540 [TIPRL] inhibits PDIP_60060 [IGBP1].
  PDIP_03940 [BECN] binds PDIP_51620 [PIK3C3].
  PDIP_51620 [PIK3C3] activates 1-Phosphatidyl-D-myo-inositol by phosphorylation.
  PDIP_60410 [IPMK] indirectly inhibits 1-Phosphatidyl-1D-myo-inositol 3-phosphate.
  1-Phosphatidyl-1D-myo-inositol 3-phosphate activates PDIP_60140 [WIPI1_2].
  PDIP_39610 [PIK3R4] activates PDIP_51620 [PIK3C3].
  PDIP_73810 [MTMR6_7_8] activates 1-Phosphatidyl-1D-myo-inositol 3-phosphate by dephosphorylation.
  PDIP_59050 [IP6K] indirectly inhibits 1-Phosphatidyl-1D-myo-inositol 3-phosphate.
  PDIP_56790 [ATG7] activates PDIP_35590 [ATG12] and PDIP_34700 [GABARAP].
  PDIP_68260 [ATG10L] activates PDIP_35590 [ATG12].
  PDIP_71780 [ATG5] binds PDIP_35590 [ATG12].
  The complex of PDIP_35590 [ATG12] + PDIP_71780 [ATG5] indirectly activates PDIP_34700 [GABARAP].
  The complex of PDIP_35590 [ATG12] + PDIP_71780 [ATG5] activates PDIP_52150 [ATG3].
  PDIP_52150 [ATG3] activates PDIP_34700 [GABARAP].
  PDIP_01630 [ATG4] activates PDIP_34700 [GABARAP].
  PDIP_01630 [ATG4] inhibits the complex of Phosphatidylethanolamine + PDIP_34700 [GABARAP].

[Genes]
  PDIP_14290: Ras small monomeric GTPase RasB [K07827]
  PDIP_60730: RAS protein [K07827]
  PDIP_51730: Protein kinase [K04345; EC 2.7.11.11]
  PDIP_89420: CAMP-dependent protein kinase PKAC catalytic subunit [K04345; EC 2.7.11.11]
  PDIP_68880: Serine/threonine protein kinase, putative [K21157; EC 2.7.11.1]
  PDIP_07540: Carbon catabolite derepressing protein kinase Snf1, putative [K12761; EC 2.7.11.1]
  PDIP_72530: Serine/threonine protein kinase (Pdd7p), putative [K08269; EC 2.7.11.1]
  PDIP_80200: Autophagy protein Atg13, putative [K08331]
  PDIP_78420: Kinase activator (Atg17), putative [K08329]
  PDIP_43640: Autophagy protein Apg9, putative [K17907]
  PDIP_45000: Autophagy regulatory protein Atg2, putative [K17906]
  PDIP_60140: Protein-vacuolar targeting protein Atg18, putative [K17908]
  PDIP_05640: Atg27p [K21141]
  PDIP_30270: Atg11p [K08330]
  PDIP_27720: Actin-like protein, putative [K17260]
  PDIP_60290: Arp2/3 complex subunit (Arp3), putative [K18584]
  PDIP_68280: Actin-related protein 2/3 complex subunit 1A, putative [K05757]
  PDIP_10460: hypothetical protein [K05758]
  PDIP_47750: hypothetical protein [K05756]
  PDIP_62010: ARP2/3 complex 20 kDa subunit (P20-ARC), putative [K05755]
  PDIP_74910: Actin-related protein 2/3 complex subunit 5 [K05754]
  PDIP_69280: CAMP-dependent protein kinase-like, putative [K19800; EC 2.7.11.1]
  PDIP_43770: hypothetical protein [K04464; EC 2.7.11.24]
  PDIP_28620: Serine palmitoyltransferase 2, putative [K00654; EC 2.3.1.50]
  PDIP_43590: hypothetical protein [K00654; EC 2.3.1.50]
  PDIP_75690: TORC1 growth control complex subunit Kog1, putative [K07204]
  PDIP_64280: Tor [K07203; EC 2.7.11.1]
  PDIP_40640: hypothetical protein [K08266]
  PDIP_60060: hypothetical protein [K17606]
  PDIP_39130: Serine/threonine-protein phosphatase [K04382; EC 3.1.3.16]
  PDIP_14540: TOR signaling pathway protein TipA, putative [K17607]
  PDIP_04910: Serine threonine protein kinase, putative [K12767; EC 2.7.11.36]
  PDIP_50530: Protein kinase (Gcn2), putative [K16196; EC 2.7.11.1]
  PDIP_23830: Translation initiation factor 2 alpha subunit, putative [K03237]
  PDIP_54890: Cyclin-dependent protein kinase PhoA [K06655; EC 2.7.11.22]
  PDIP_81840: hypothetical protein [K06655; EC 2.7.11.22]
  PDIP_61460: G1/S-specific cyclin Pcl5, putative [K21197]
  PDIP_34700: Autophagy-related protein 8 [K08341]
  PDIP_03940: Atg6p [K08334]
  PDIP_39610: Vps15p [K08333; EC 2.7.11.1]
  PDIP_51620: Vps34p [K00914; EC 2.7.1.137]
  PDIP_60410: Arginine metabolism regulation protein iii [K00915; EC 2.7.1.140, 2.7.1.151]
  PDIP_59050: Inositol hexaphosphate kinase KCS1, putative [K07756; EC 2.7.4.21]
  PDIP_73810: Protein phosphatase [K18083; EC 3.1.3.64, 3.1.3.95]
  PDIP_35590: Ubiquitin-like protein ATG12 [K08336]
  PDIP_56790: Autophagy ubiquitin-activating enzyme ApgG, putative [K08337]
  PDIP_68260: Atg10p [K17888]
  PDIP_71780: Autophagy protein 5 [K08339]
  PDIP_52150: Autophagy-related protein 3 [K08343]
  PDIP_01630: Autophagy cysteine endopeptidase Atg4, putative [K08342; EC 3.4.22.-]
  PDIP_75580: SNARE complex subunit (Vam7), putative [K08502]
  PDIP_33040: Vti1p [K08493]
  PDIP_77490: SNARE protein Ykt6, putative [K08516]
  PDIP_29380: NsfA [K06027; EC 3.6.4.6]
  PDIP_35370: hypothetical protein [K15296]
  PDIP_59530: Rab small monomeric GTPase Rab7, putative [K07897; EC 3.6.5.2]
  PDIP_37480: Vacuolar fusion protein mon1 [K20195]
  PDIP_38520: Vacuolar protein sorting protein (VPS11), putative [K20179]
  PDIP_81730: Vacuolar protein sorting vps16, putative [K20180]
  PDIP_50000: Vacuolar protein sorting protein DigA [K20181]
  PDIP_78850: Vacuolar sorting protein, putative [K20182]
  PDIP_66830: TGF beta receptor associated protein 1, putative [K20177]
  PDIP_84110: Golgi complex component (Vps8), putative [K20178]
  PDIP_47570: Vacuolar morphogenesis protein AvaB, putative [K20183]
  PDIP_29830: Vacuolar assembly protein, putative [K20184]
  PDIP_18450: Vacuolar protein sorting-associated protein VpsB [K12479]
  PDIP_29610: Vacuolar protease [K01381; EC 3.4.23.25]
  PDIP_49700: Vacuolar serine protease [K01336; EC 3.4.21.48, 3.4.21.-]
  PDIP_63750: Autophagy related lipase Atg15, putative [K17900; EC 3.1.1.3]
  PDIP_04560: hypothetical protein [K06902]
  PDIP_56870: hypothetical protein [K06902]
  PDIP_16140: Amino acid transporter, putative [K14209]

[Compounds on the reference map, across all species]
Phosphatidylethanolamine; 1-Phosphatidyl-D-myo-inositol; 1-Phosphatidyl-1D-myo-inositol 3-phosphate

This pathway is Autophagy - yeast - Penicillium digitatum.
KEGG pathway pdp04138
Class: Cellular Processes > Transport and catabolism

Autophagy is a non-selective and bulk intracellular degradation system of eukaryotic cells and is highly conserved from yeast to human. In this process, the double-membrane vesicle, known as autophagosome, is formed and sequesters organelles or portions of cytosol. The autophagosome is subsequently fused with the vacuole for breakdown by resident hydrolases, and the resulting metabolites are delivered for reuse. In yeast, nutrient withdrawal is the primary stimulus that induces autophagy. Autophagy plays a central role in normal development and cell homeostasis of yeast.
